EMBL GEMs Thermodesulfobium narugense DSM 14796: Carbohydrates and related molecules
Organism: Thermodesulfobium narugense DSM 14796
5 reactions and 2 genes.
The model file names no subsystems; reactions are grouped by the subsystem or pathway that their identifiers have in BiGG, VMH, KEGG or MetaCyc, so a group may be only a fragment of its pathway.

- H2O + Nicotinamide adenine dinucleotide + Propanal -> 2 H+ + Nicotinamide adenine dinucleotide - reduced + Propionate (n-C3:0) in the cytosol. Aldehyde dehydrogenase  propanal  NAD, encoded by WP_083816094.1.
- 2 Glyoxylate + H+ -> CO2 + 2 Hydroxy 3 oxopropanoate in the cytosol. Glyoxalate carboligase (EC 4.1.1.47), no gene assigned.
- (R)-Glycerate + Nicotinamide adenine dinucleotide <-> H+ + Nicotinamide adenine dinucleotide - reduced + 2 Hydroxy 3 oxopropanoate in the cytosol. 2 hydroxy 3 oxopropionate reductase  NAD (EC 1.1.1, 1.1.1.60), encoded by WP_013756723.1.
- ATP + 2-Inosose -> ADP + Dihydroxyacetone phosphate + 2 H+ + Malonate semialdehyde in the cytosol. Inositol catabolic reactions  lumped, no gene assigned.
- 2-Methylcitrate <-> Methylisocitrate in the cytosol. Methyl cis aconitase, no gene assigned.